# A0A3L6DEK8
Organism: Zea mays

Ligands in cell-cell communication lists:
1. A0A317Y5S0: listed by PlantPhoneDB; from orthologs
2. A0A317Y6F6: listed by PlantPhoneDB; from orthologs
3. B4FM74: listed by PlantPhoneDB; from orthologs
4. B4FPR9: listed by PlantPhoneDB; from orthologs
5. B6TE04: listed by PlantPhoneDB; from orthologs
6. B6TWW2: listed by PlantPhoneDB; from orthologs
7. B8A2D7: listed by PlantPhoneDB; from orthologs